Siroheme biosynthesis in Allobosea caraganae

Class: Porphyrin-containing compound metabolism. Proteins placed by automatic annotation (unreviewed entries).

Sub-pathway: sirohydrochlorin from precorrin-2
Step 1 of 1: precorrin-2 dehydrogenase (EC 1.3.1.76). Genes: cobA (DWE98_15175, A0A370L5E2)
  precorrin-2 + NAD(+) = sirohydrochlorin + NADH + 2 H(+) [RHEA:15613]
